CMP-KDO biosynthesis II (from D-arabinose 5-phosphate)

Organism: Coffea canephora
Source: Plant Reactome R-CCN-1119532; GO: purine deoxyribonucleotide biosynthetic process (GO:0009153)

Inferred computationally, by protein orthology, from the curated rice pathway; names of forms and residue numbers follow that pathway's proteins.

Parent pathway: Carbohydrate metabolism

Steps (the source gives no order):

(1) 2-dehydro-3-deoxyphosphooctonate aldolase
Inputs: D-arabinose 5-phosphate + H2O + PEP
Outputs: 3-deoxy-D-manno-octulosonate 8-P + Pi
Takes place in: cytosol
Enzyme or catalyst: GSCOC_T00032984001, 3-deoxy-8-phosphooctulonate synthase activity (EC 2.5.1.55)
Where:
  D-arabinose 5-phosphate = aldehydo-D-arabinose 5-phosphate
  PEP = phosphonatoenolpyruvate
  3-deoxy-D-manno-octulosonate 8-P = 8-phospho-3-deoxy-D-manno-oct-2-ulosonic acid

(2) 3-deoxy-manno-octulosonate cytidylyltransferase
Inputs: 3-deoxy-D-manno-octulosonate + CTP
Outputs: CMP-3-deoxy-D-manno-octulosonate + PPi
Takes place in: cytosol
Enzyme or catalyst: GSCOC_T00021230001, 3-deoxy-manno-octulosonate cytidylyltransferase activity (EC 2.7.7.38)
Where:
  3-deoxy-D-manno-octulosonate = keto-3-deoxy-D-manno-octulosonic acid
  CMP-3-deoxy-D-manno-octulosonate = CMP-3-deoxy-alpha-D-manno-octulosonic acid

Participating genes (2): GSCOC_T00021230001, GSCOC_T00032984001